Organism: Pseudomonas saponiphila. Proteins placed by automatic annotation (unreviewed entries).

Sub-pathway: 3,4-dihydroxybenzoate from 3-dehydroquinate
Step 2 of 2: 3-dehydroshikimate dehydratase (EC 4.2.1.118). Genes: SAMN05216178_0640 (A0A1H4JR96)
  3-dehydroshikimate = 3,4-dihydroxybenzoate + H2O [RHEA:24848]

Pathway: 3,4-dihydroxybenzoate biosynthesis (aromatic compound metabolism) in Pseudomonas saponiphila.
